MapMan bin: Coenzyme metabolism > biotin biosynthesis
Species: Schrenkiella parvula
Database: MapMan bin assignment (PLAZA 5.0)
Identifier: 7.6
Parent bin: Coenzyme metabolism
Child terms with annotated genes: Coenzyme metabolism > biotin biosynthesis > 7-keto-8-aminopelargonic acid (KAPA) synthase (1); Coenzyme metabolism > biotin biosynthesis > bifunctional diaminopelargonic acid (DAPA) aminotransferase and dethiobiotin synthetase (1); Coenzyme metabolism > biotin biosynthesis > biotin synthase (1); Coenzyme metabolism > biotin biosynthesis > biotin:protein ligase (1)

Coenzyme metabolism > biotin biosynthesis > 7-keto-8-aminopelargonic acid (KAPA) synthase (1):
Sp6g38160

Coenzyme metabolism > biotin biosynthesis > bifunctional diaminopelargonic acid (DAPA) aminotransferase and dethiobiotin synthetase (1):
- Sp6g19290

Coenzyme metabolism > biotin biosynthesis > biotin synthase (1):
Sp4g25460

Coenzyme metabolism > biotin biosynthesis > biotin:protein ligase (1):
Sp1g31520
